Organism: Carica papaya
Source: MapMan bin assignment (PLAZA 5.0)

Genes assigned to this bin (1):
- Cpa.g.sc11.19

MapMan bin: Protein homeostasis > autophagy > phagophore expansion > ATG8-binding cargo receptor activities > cargo receptor protein (ATI1/2)
Identifier: 19.3.3.1.1
Parent bin: Protein homeostasis > autophagy > phagophore expansion > ATG8-binding cargo receptor activities
